# Sulfur relay system - Micromonospora sagamiensis
KEGG pathway msag04122
Organism: Micromonospora sagamiensis (Prokaryotes > Bacteria > Actinomycetota > Micromonospora)
The steps and any description are KEGG's general ones. This genome's genes are matched to them by orthology.
Class: Genetic Information Processing > Folding, sorting and degradation

Interactions and regulation (reference wiring, genes placed by orthology)
  iscS/GCM10017556_07970 [iscS] activates sseA/GCM10017556_19680 [TST]/GCM10017556_26430 [TST].
  iscS/GCM10017556_07970 [iscS] activates GCM10017556_07980 [tusA].
  GCM10017556_25520 [moaD]/GCM10017556_37030 [moaD] binds GCM10017556_18360 [moeZR].
  GCM10017556_25520 [moaD]/GCM10017556_37030 [moaD] activates moaE.
  iscS/GCM10017556_07970 [iscS] activates GCM10017556_18360 [moeZR].

Genes
  GCM10017556_07970: aminotransferase [K04487; EC 2.8.1.7]
  iscS (GCM10017556_38430): cysteine desulfurase [K04487; EC 2.8.1.7]
  GCM10017556_19680: putative thiosulfate sulfurtransferase [K01011; EC 2.8.1.1, 2.8.1.2]
  GCM10017556_26430: sulfurtransferase [K01011; EC 2.8.1.1, 2.8.1.2]
  sseA (GCM10017556_41210): sulfurtransferase [K01011; EC 2.8.1.1, 2.8.1.2]
  GCM10017556_07980: hypothetical protein [K04085; EC 2.8.1.-]
  trmU (GCM10017556_38440): tRNA-specific 2-thiouridylase MnmA [K00566; EC 2.8.1.13]
  moaE (GCM10017556_25600): molybdenum cofactor biosynthesis protein MoaE [K03635; EC 2.8.1.12]
  moaA (GCM10017556_25510): GTP 3',8-cyclase [K03639; EC 4.1.99.22]
  GCM10017556_25520: molybdopterin synthase sulfur carrier subunit [K03636]
  GCM10017556_37030: hypothetical protein [K03636]
  GCM10017556_18360: adenylyltransferase/sulfurtransferase MoeZ [K21147; EC 2.7.7.80, 2.7.7.-, 2.8.1.11, 2.8.1.-]
  moaC (GCM10017556_25630): cyclic pyranopterin monophosphate synthase accessory protein [K03637; EC 4.6.1.17]
  GCM10017556_17370: thiamine biosynthesis protein ThiS [K03154]
  GCM10017556_37040: putative cysteine synthase [K21148; EC 2.5.1.113]
  GCM10017556_37020: peptidase [K21140; EC 3.13.1.6]
